One subsystem of EMBL GEMs Thermaerobacter subterraneus DSM 13965, a genome-scale metabolic model of Thermaerobacter subterraneus DSM 13965: 6 reactions and 2 genes.
The model file names no subsystems; reactions are grouped by the subsystem or pathway that their identifiers have in BiGG, VMH, KEGG or MetaCyc, so a group may be only a fragment of its pathway.

1. 4 hydroxyphenylacetate 3 monooxygenase FADH2, EC 1.14.14.9
   Flavin adenine dinucleotide reduced + O2 + 4-Hydroxyphenylacetate -> Flavin adenine dinucleotide oxidized + H2O + 3-4-Dihydroxyphenylacetate  (cytosol)

2. 3 4 dihydroxyphenylacetate 2 3 dioxygenase, EC 1.13.11.15
   O2 + 3-4-Dihydroxyphenylacetate -> H+ + 2-Hydroxy-5-carboxymethylmuconate-Semialdehyde  (cytosol)

3. 4 carboxy 2 hydroxymuconate 6 semialdehyde dehydrogenase, EC 1.2.1.60
   H2O + Nicotinamide adenine dinucleotide + 2-Hydroxy-5-carboxymethylmuconate-Semialdehyde -> 2 H+ + Nicotinamide adenine dinucleotide - reduced + 5-Carboxymethyl-2-hydroxymuconate  (cytosol)
   Genes: WP_006903179.1

4. 5 carboxy 2 oxohept 3 enedioate decarboxylation
   H+ + 5-Carboxy-2-oxohept-3-enedioate -> CO2 + 2-Hydroxyhepta-2-4-dienedioate  (cytosol)
   Genes: WP_006903797.1

5. 2hh24dd hydratase
   H2O + 2-Hydroxyhepta-2-4-dienedioate -> 4-Hydroxy-2-ketopimelate  (cytosol)

6. 4h2kpi Lyase, EC 4.1.2.52
   4-Hydroxy-2-ketopimelate -> Pyruvate + Succinic semialdehyde  (cytosol)

Subsystem: 4 hydroxyphenylacetate catabolism